Organism: Aurantiacibacter arachoides. Proteins placed by automatic annotation (unreviewed entries).

Sub-pathway: glutaryl-CoA from L-lysine
Step 6 of 6: dihydrolipoyllysine-residue succinyltransferase (EC 2.3.1.61). Genes: odhB (GRI62_03920, A0A844ZXZ6)
  N(6)-[(R)-dihydrolipoyl]-L-lysyl-[protein] + succinyl-CoA = N(6)-[(R)-S(8)-succinyldihydrolipoyl]-L-lysyl-[protein] + CoA [RHEA:15213]

Pathway: L-lysine degradation via saccharopine pathway (amino-acid degradation) in Aurantiacibacter arachoides.
